IL6ST
Organism: Homo sapiens
Evidence: text mining, prediction, high-throughput screens or automatic expansion of pathway diagrams; not curated as such by hand
Identifier: P40189
Protein name: Interleukin-6 receptor subunit beta

Text-mined or predicted regulation:
- CAMK2G (Calcium/calmodulin-dependent protein kinase type II subunit gamma) acts on IL6ST [Sparser; PMID 22306348]
- EGF (Pro-epidermal growth factor) acts on IL6ST [BEL-Large-Corpus; PMID 17081983]
- MAPKAPK2 (MAP kinase-activated protein kinase 2) acts on IL6ST [RLIMS-P; PMID 20200229]
- SPRR3 (Small proline-rich protein 3) acts on IL6ST [REACH; PMID 27537522]
- AR (Androgen receptor) regulates transcription of IL6ST [HTRIdb, RegNetwork, TRED, DoRothEA confidence D; PMID 20610535]
- FOSB+JUN complex induces transcription of IL6ST [ExTRI; PMID 16216008]
- FOSB+JUNB complex induces transcription of IL6ST [ExTRI; PMID 16216008]
- FOSB+JUND complex induces transcription of IL6ST [ExTRI; PMID 16216008]
- FOSL1+JUN complex induces transcription of IL6ST [ExTRI; PMID 16216008]
- FOSL1+JUNB complex induces transcription of IL6ST [ExTRI; PMID 16216008]
- FOSL1+JUND complex induces transcription of IL6ST [ExTRI; PMID 16216008]
- FOSL2+JUN complex induces transcription of IL6ST [ExTRI; PMID 16216008]
- FOSL2+JUNB complex induces transcription of IL6ST [ExTRI; PMID 16216008]
- FOSL2+JUND complex induces transcription of IL6ST [ExTRI; PMID 16216008]
- FOS+JUN complex induces transcription of IL6ST [ExTRI; PMID 16216008]
- FOS+JUNB complex induces transcription of IL6ST [ExTRI; PMID 16216008]
- FOS+JUND complex induces transcription of IL6ST [ExTRI; PMID 16216008]
- JUN complex induces transcription of IL6ST [ExTRI; PMID 16216008]
- JUN (Transcription factor Jun) induces transcription of IL6ST [ExTRI; PMID 18572021]
- JUNB complex induces transcription of IL6ST [ExTRI; PMID 16216008]
- JUNB+JUND complex induces transcription of IL6ST [ExTRI; PMID 16216008]
- JUND complex induces transcription of IL6ST [ExTRI; PMID 16216008]
- JUN+JUNB complex induces transcription of IL6ST [ExTRI; PMID 16216008]
- JUN+JUND complex induces transcription of IL6ST [ExTRI; PMID 16216008]
- Transcription factors without a cited paper, each regulates transcription of IL6ST: CEBPA, CTCF, E2F4, EGR1, FOS, GATA3, HNF4A, TAL1, TFAP2C [PAZAR, DoRothEA confidence D]; EBF1 [ENCODE-proximal]; ESR2 [ReMap, DoRothEA confidence D]; ETS1 [ARACNe-GTEx, PAZAR, DoRothEA confidence D]; FOXA1 [JASPAR, PAZAR, DoRothEA confidence C]
- Phosphorylation at Ser667 by EGF [BEL-Large-Corpus; PMID 17081983]
- Phosphorylation at Tyr759 by PTPRE [NCI-PID; PMID 10605021, 10859312, 11120832, 11251120, 11468294, 12829785, 15677447, 15722452, 16254248, 1662392, 16774741, 2261637, 2788034, 7537214, 7875298, 8083235, 8272872, 8272873, 8467812, 8511589, 9295319, 9590172, 9973404]; SOCS3 [REACH; PMID 24710148, 30591653, 34253862]; SOCS1 [REACH; PMID 34253862]; JAK1 [Li2012]
- Phosphorylation at Tyr767 by PTPRE [NCI-PID; PMID 10605021, 10859312, 11120832, 11251120, 11468294, 12829785, 15677447, 15722452, 16254248, 1662392, 16774741, 2261637, 2788034, 7537214, 7875298, 8083235, 8272872, 8272873, 8467812, 8511589, 9295319, 9590172, 9973404]; JAK1 [Li2012]
- Phosphorylation at Ser782 by LIF [REACH, Sparser; PMID 10811661, 16036214]; SPRR3 [REACH; PMID 27537522]; MAPKAPK2 [RLIMS-P; PMID 20200229]; CAMK2G [Sparser; PMID 22306348]
- Phosphorylation at Tyr814 by PTPRE [NCI-PID; PMID 10605021, 10859312, 11120832, 11251120, 11468294, 12829785, 15677447, 15722452, 16254248, 1662392, 16774741, 2261637, 2788034, 7537214, 7875298, 8083235, 8272872, 8272873, 8467812, 8511589, 9295319, 9590172, 9973404]; JAK1 [Li2012]
- Phosphorylation at Tyr905 by PTPRE [NCI-PID; PMID 10605021, 10859312, 11120832, 11251120, 11468294, 12829785, 15677447, 15722452, 16254248, 1662392, 16774741, 2261637, 2788034, 7537214, 7875298, 8083235, 8272872, 8272873, 8467812, 8511589, 9295319, 9590172, 9973404]; JAK1 [Li2012]
- Phosphorylation at Tyr915 by PTPRE [NCI-PID; PMID 10605021, 10859312, 11120832, 11251120, 11468294, 12829785, 15677447, 15722452, 16254248, 1662392, 16774741, 2261637, 2788034, 7537214, 7875298, 8083235, 8272872, 8272873, 8467812, 8511589, 9295319, 9590172, 9973404]; JAK1 [Li2012]